MapMan bin: Vesicle trafficking > post-Golgi trafficking > vesicle tethering > RAB-GTPase guanyl-nucleotide exchange
Species: Triticum dicoccoides
Database: MapMan bin assignment (PLAZA 5.0)
Identifier: 22.3.4.3
Parent bin: Vesicle trafficking > post-Golgi trafficking > vesicle tethering
Child terms with annotated genes: Vesicle trafficking > post-Golgi trafficking > vesicle tethering > RAB-GTPase guanyl-nucleotide exchange > RAB-H1 GTPase nucleotide exchange factor (LOT) (2)

Vesicle trafficking > post-Golgi trafficking > vesicle tethering > RAB-GTPase guanyl-nucleotide exchange > RAB-H1 GTPase nucleotide exchange factor (LOT) (2):
- LOC119328884 (uncharacterized LOC119328884)
- LOC119336543 (uncharacterized LOC119336543)
